IMP biosynthesis via de novo pathway in Fundicoccus ignavus

Class: Purine metabolism. Proteins placed by automatic annotation (unreviewed entries).

Sub-pathway: IMP from 5-formamido-1-(5-phospho-D-ribosyl)imidazole-4-carboxamide
Step 1 of 1: IMP cyclohydrolase (EC 3.5.4.10); phosphoribosylaminoimidazolecarboxamide formyltransferase (EC 2.1.2.3). Genes: purH (GIY09_04970, A0A6I2GBR9)
  IMP + H2O = 5-formamido-1-(5-phospho-D-ribosyl)imidazole-4-carboxamide [RHEA:18445]
  (6R)-10-formyltetrahydrofolate + 5-amino-1-(5-phospho-beta-D-ribosyl)imidazole-4-carboxamide = 5-formamido-1-(5-phospho-D-ribosyl)imidazole-4-carboxamide + (6S)-5,6,7,8-tetrahydrofolate [RHEA:22192]

Sub-pathway: N(1)-(5-phospho-D-ribosyl)glycinamide from 5-phospho-alpha-D-ribose 1-diphosphate
Step 1 of 2: amidophosphoribosyltransferase (EC 2.4.2.14). Genes: purF (GIY09_04955, A0A6I2GEX2)
  5-phospho-beta-D-ribosylamine + L-glutamate + diphosphate = 5-phospho-alpha-D-ribose 1-diphosphate + L-glutamine + H2O [RHEA:14905]
Step 2 of 2: phosphoribosylamine--glycine ligase (EC 6.3.4.13). Genes: purD (GIY09_04975, A0A6I2GKZ0)
  5-phospho-beta-D-ribosylamine + glycine + ATP = N(1)-(5-phospho-beta-D-ribosyl)glycinamide + ADP + phosphate + H(+) [RHEA:17453]

Sub-pathway: N(2)-formyl-N(1)-(5-phospho-D-ribosyl)glycinamide from N(1)-(5-phospho-D-ribosyl)glycinamide (10-formyl THF route)
Step 1 of 1: phosphoribosylglycinamide formyltransferase 1 (EC 2.1.2.2). Genes: purN (GIY09_04965, A0A6I2GD89)
  N(1)-(5-phospho-beta-D-ribosyl)glycinamide + (6R)-10-formyltetrahydrofolate = N(2)-formyl-N(1)-(5-phospho-beta-D-ribosyl)glycinamide + (6S)-5,6,7,8-tetrahydrofolate + H(+) [RHEA:15053]

Sub-pathway: 5-amino-1-(5-phospho-D-ribosyl)imidazole from N(2)-formyl-N(1)-(5-phospho-D-ribosyl)glycinamide
Step 2 of 2: phosphoribosylformylglycinamidine cyclo-ligase (EC 6.3.3.1). Genes: purM (GIY09_04960, A0A6I2GNX8)
  2-formamido-N(1)-(5-O-phospho-beta-D-ribosyl)acetamidine + ATP = 5-amino-1-(5-phospho-beta-D-ribosyl)imidazole + ADP + phosphate + H(+) [RHEA:23032]

Sub-pathway: 5-amino-1-(5-phospho-D-ribosyl)imidazole-4-carboxylate from 5-amino-1-(5-phospho-D-ribosyl)imidazole (N5-CAIR route)
Step 1 of 2: 5-(carboxyamino)imidazole ribonucleotide synthase (EC 6.3.4.18). Genes: purK (GIY09_04985, A0A6I2GBV1)
  5-amino-1-(5-phospho-beta-D-ribosyl)imidazole + hydrogencarbonate + ATP = 5-carboxyamino-1-(5-phospho-D-ribosyl)imidazole + ADP + phosphate + 2 H(+) [RHEA:19317]
Step 2 of 2: 5-(carboxyamino)imidazole ribonucleotide mutase (EC 5.4.99.18). Genes: purE (GIY09_04980, A0A6I2GIX7)
  5-carboxyamino-1-(5-phospho-D-ribosyl)imidazole + H(+) = 5-amino-1-(5-phospho-D-ribosyl)imidazole-4-carboxylate [RHEA:13193]

Sub-pathway: 5-amino-1-(5-phospho-D-ribosyl)imidazole-4-carboxamide from 5-amino-1-(5-phospho-D-ribosyl)imidazole-4-carboxylate
Step 1 of 2: phosphoribosylaminoimidazolesuccinocarboxamide synthase (EC 6.3.2.6). Genes: GIY09_04990 (A0A6I2GIB4)
  5-amino-1-(5-phospho-D-ribosyl)imidazole-4-carboxylate + L-aspartate + ATP = (2S)-2-[5-amino-1-(5-phospho-beta-D-ribosyl)imidazole-4-carboxamido]succinate + ADP + phosphate + 2 H(+) [RHEA:22628]
Step 2 of 2: adenylosuccinate lyase (EC 4.3.2.2). Genes: purB (GIY09_02050, A0A6I2GHE5)
  (2S)-2-[5-amino-1-(5-phospho-beta-D-ribosyl)imidazole-4-carboxamido]succinate = 5-amino-1-(5-phospho-beta-D-ribosyl)imidazole-4-carboxamide + fumarate [RHEA:23920]
  N(6)-(1,2-dicarboxyethyl)-AMP = fumarate + AMP [RHEA:16853]
